L-lysine degradation via saccharopine pathway in Oceanibaculum pacificum

Class: Amino-acid degradation. Proteins placed by automatic annotation (unreviewed entries).

Sub-pathway: glutaryl-CoA from L-lysine
Step 6 of 6: dihydrolipoyllysine-residue succinyltransferase (EC 2.3.1.61). Genes: AUP43_08650 (A0A154W3Z4)
  N(6)-[(R)-dihydrolipoyl]-L-lysyl-[protein] + succinyl-CoA = N(6)-[(R)-S(8)-succinyldihydrolipoyl]-L-lysyl-[protein] + CoA [RHEA:15213]
